A KEGG organism pathway
Organism: Paracoccus albus (Prokaryotes > Bacteria > Alphaproteobacteria > Paracoccus)
Projected from a reference pathway through KEGG orthologs, so not all of it need apply to this organism.
Only part of this genome's gene assignments is listed here.

## Genes
* ligA (PAF20_05120): DNA ligase (NAD+) [K01972; EC 6.5.1.2]
* polA (PAF20_09920): DNA polymerase I [K02335; EC 2.7.7.7]
* uvrA (PAF20_02330): excinuclease ABC subunit A [K03701]
* uvrB (PAF20_06255): excinuclease ABC subunit B [K03702]
* uvrC (PAF20_01710): excinuclease ABC subunit C [K03703]
* mfd (PAF20_09760): transcription-repair coupling factor (superfamily II helicase) [K03723; EC 5.6.2.4]

The pathway described above: Nucleotide excision repair - Paracoccus albus
KEGG pathway pals03420
Class: Genetic Information Processing > Replication and repair
